NAD de novo biosynthesis I (from aspartate) in Fucus serratus
Subsystem of 16bestgem Fucus serratus MALE, a genome-scale metabolic model of Fucus serratus. It holds 6 reactions and 8 genes.

1. L-aspartate oxidase
   L-aspartate + dioxygen → H+ + 2-iminosuccinate + hydrogen peroxide  (cytosol)
   Genes: F_serratus_M_contig116_1304_1 and F_serratus_M_contig1212_1678_1

2. quinolinate synthase
   2-iminosuccinate + glycerone phosphate → quinolinate + 2 H2O + phosphate  (cytosol)
   Genes: F_serratus_M_contig1041_436_1

3. Nicotinate-nucleotide:pyrophosphate phosphoribosyltransferase
   5-phospho-α-D-ribose 1-diphosphate + quinolinate + 2 H+ → β-nicotinate D-ribonucleotide + diphosphate + CO2  (cytosol)
   Genes: (F_serratus_M_contig519_15200_1) or (F_serratus_M_contig299_9661_1)

4. ATP:nicotinamide-nucleotide adenylyltransferase
   β-nicotinate D-ribonucleotide + ATP + H+ → nicotinate adenine dinucleotide + diphosphate  (cytosol)
   Genes: (F_serratus_M_contig938_20752_1) or (F_serratus_M_contig397_12326_1)

5. Deamido-NAD+:L-glutamine amido-ligase (AMP-forming)
   ATP + nicotinate adenine dinucleotide + L-glutamine + H2O → diphosphate + NAD+ + H+ + L-glutamate + AMP  (cytosol)
   Genes: F_serratus_M_contig331_10628_1

6. NAD+ synthase
   ATP + nicotinate adenine dinucleotide + ammonium → H+ + AMP + diphosphate + NAD+  (cytosol)
   Genes: F_serratus_M_contig331_10628_1

Genes: F_serratus_M_contig116_1304_1, F_serratus_M_contig1212_1678_1, F_serratus_M_contig331_10628_1, F_serratus_M_contig938_20752_1, F_serratus_M_contig397_12326_1, F_serratus_M_contig1041_436_1, F_serratus_M_contig519_15200_1, F_serratus_M_contig299_9661_1